Organism: Hominimerdicola alba 8. Proteins placed by automatic annotation (unreviewed entries).

Sub-pathway: CoA from (R)-pantothenate
Step 1 of 5: pantothenate kinase (EC 2.7.1.33). Genes: coaX (CUS_8020, E9SAQ8)
  (R)-pantothenate + ATP = (R)-4'-phosphopantothenate + ADP + H(+) [RHEA:16373]
Step 3 of 5: phosphopantothenoylcysteine decarboxylase (EC 4.1.1.36); phosphopantothenate--cysteine ligase (CTP) (EC 6.3.2.5). Genes: coaBC (CUS_7068, E9SHW4)
  N-[(R)-4-phosphopantothenoyl]-L-cysteine + H(+) = (R)-4'-phosphopantetheine + CO2 [RHEA:16793]
  (R)-4'-phosphopantothenate + L-cysteine + CTP = N-[(R)-4-phosphopantothenoyl]-L-cysteine + CMP + diphosphate + H(+) [RHEA:19397]
Step 4 of 5: pantetheine-phosphate adenylyltransferase (EC 2.7.7.3). Genes: coaD (CUS_4613, E9S966)
  (R)-4'-phosphopantetheine + ATP + H(+) = 3'-dephospho-CoA + diphosphate [RHEA:19801]
Step 5 of 5: dephospho-CoA kinase (EC 2.7.1.24). Genes: coaE (CUS_6722, E9SCW8)
  3'-dephospho-CoA + ATP = ADP + CoA + H(+) [RHEA:18245]

Pathway: coenzyme A biosynthesis (cofactor biosynthesis) in Hominimerdicola alba 8.
